MapMan bin: Photosynthesis > calvin cycle > ribulose-1,5-bisphosphat carboxylase/oxygenase (RuBisCo) activity > RuBisCo assembly > CPN60 chaperonin heterodimer
Species: Allium sativum
Database: MapMan bin assignment (PLAZA 5.0)
Identifier: 1.2.1.2.1
Parent bin: Photosynthesis > calvin cycle > ribulose-1,5-bisphosphat carboxylase/oxygenase (RuBisCo) activity > RuBisCo assembly
Child terms with annotated genes: Photosynthesis > calvin cycle > ribulose-1,5-bisphosphat carboxylase/oxygenase (RuBisCo) activity > RuBisCo assembly > CPN60 chaperonin heterodimer > subunit alpha (4); Photosynthesis > calvin cycle > ribulose-1,5-bisphosphat carboxylase/oxygenase (RuBisCo) activity > RuBisCo assembly > CPN60 chaperonin heterodimer > subunit beta (3)

Photosynthesis > calvin cycle > ribulose-1,5-bisphosphat carboxylase/oxygenase (RuBisCo) activity > RuBisCo assembly > CPN60 chaperonin heterodimer > subunit alpha (4):
Asa2G01860, Asa5G05712, Asa8G01919, Asa8G01923

Photosynthesis > calvin cycle > ribulose-1,5-bisphosphat carboxylase/oxygenase (RuBisCo) activity > RuBisCo assembly > CPN60 chaperonin heterodimer > subunit beta (3):
Asa2G02469 Asa4G00172 Asa7G03230
